MapMan bin: Protein homeostasis > protein quality control > smallHsp holdase chaperone activities > class-C-III protein
Species: Coffea canephora
Database: MapMan bin assignment (PLAZA 5.0)
Identifier: 19.1.8.3
Parent bin: Protein homeostasis > protein quality control > smallHsp holdase chaperone activities

Genes assigned to this bin (1):
- Cc04_g00900
